A KEGG organism pathway
Organism: Acidovorax sacchari (Prokaryotes > Bacteria > Betaproteobacteria > Acidovorax)
Projected from a reference pathway through KEGG orthologs, so not all of it need apply to this organism.
Only part of this genome's gene assignments is listed here.

## Reaction sequence 1 (genes listed for only part of it)
1. CO2 + D-Ribulose 1,5-bisphosphate => 3-Phospho-D-glycerate. Reaction R00024.
2. 3-Phospho-D-glycerate => 3-Phospho-D-glyceroyl phosphate. Reaction R01512.
3. 3-Phospho-D-glyceroyl phosphate => D-Glyceraldehyde 3-phosphate. D-Glyceraldehyde 3-phosphate + Orthophosphate + NAD+ <=> 3-Phospho-D-glyceroyl phosphate + NADH + H+ (R01061, EC 1.2.1.12). Catalysed by glyceraldehyde 3-phosphate dehydrogenase (phosphorylating): gap (AVXHC19_46700).
4. D-Glyceraldehyde 3-phosphate <=> Glycerone phosphate (R01015, EC 5.3.1.1). Catalysed by triosephosphate isomerase (TIM): tpiA (AVXHC19_13080).
5. D-Glyceraldehyde 3-phosphate + Glycerone phosphate => D-Fructose 1,6-bisphosphate. D-Fructose 1,6-bisphosphate <=> Glycerone phosphate + D-Glyceraldehyde 3-phosphate (R01068, EC 4.1.2.13). Catalysed by fructose-bisphosphate aldolase, class II: fba (AVXHC19_46580).
6. D-Fructose 1,6-bisphosphate => D-Fructose 6-phosphate. Reaction R00762.
7. D-Fructose 6-phosphate + D-Glyceraldehyde 3-phosphate <=> D-Erythrose 4-phosphate + D-Xylulose 5-phosphate (R01067, EC 2.2.1.1). Catalysed by transketolase: tkt (AVXHC19_46690).
8. D-Erythrose 4-phosphate + Glycerone phosphate => Sedoheptulose 1,7-bisphosphate. Sedoheptulose 1,7-bisphosphate <=> Glycerone phosphate + D-Erythrose 4-phosphate (R01829, EC 4.1.2.13). Catalysed by fructose-bisphosphate aldolase, class II: fba.
9. From the product of step 7: D-Erythrose 4-phosphate + D-Fructose 6-phosphate => Sedoheptulose 7-phosphate + D-Glyceraldehyde 3-phosphate. Reaction R08575.
10. From the product of step 8: Sedoheptulose 1,7-bisphosphate => Sedoheptulose 7-phosphate. Reaction R01845.
11. Sedoheptulose 7-phosphate + D-Glyceraldehyde 3-phosphate <=> D-Ribose 5-phosphate + D-Xylulose 5-phosphate (R01641, EC 2.2.1.1). Catalysed by transketolase: tkt.
12. D-Ribose 5-phosphate <=> D-Ribulose 5-phosphate (R01056, EC 5.3.1.6). Catalysed by ribose 5-phosphate isomerase A: rpiA (AVXHC19_29100).
13. From the product of step 11: D-Xylulose 5-phosphate => D-Ribulose 5-phosphate. D-Ribulose 5-phosphate <=> D-Xylulose 5-phosphate (R01529, EC 5.1.3.1). Catalysed by ribulose-phosphate 3-epimerase: rpe (AVXHC19_05260).
14. D-Ribulose 5-phosphate => D-Ribulose 1,5-bisphosphate. Reaction R01523.

## Reaction sequence 2 (genes listed for only part of it)
1. Phosphoenolpyruvate => Oxaloacetate. Orthophosphate + Oxaloacetate <=> H2O + Phosphoenolpyruvate + CO2 (R00345, EC 4.1.1.31). Catalysed by phosphoenolpyruvate carboxylase: ppc (AVXHC19_33010).
2. Oxaloacetate => (S)-Malate. Reaction R00343.
3. (S)-Malate <=> Pyruvate + CO2. (S)-Malate + NADP+ <=> Pyruvate + CO2 + NADPH + H+ (R00216, EC 1.1.1.40). Catalysed by malate dehydrogenase (oxaloacetate-decarboxylating)(NADP+): AVXHC19_11110.
4. Pyruvate => Phosphoenolpyruvate. Reaction R00206.

The pathway described above: Carbon fixation in photosynthetic organisms - Acidovorax sacchari
KEGG pathway asah00710
Class: Metabolism > Energy metabolism
